RNA processing > spliceosome-mediated pre-mRNA splicing > spliceosome-associated non-snRNP factor activities > RNA splicing factor *(PRP18)
Solanum tuberosum, MapMan bin assignment (Mercator4 v7, UniTato)

Identifier: 15.1.6.12
Parent bin: RNA processing > spliceosome-mediated pre-mRNA splicing > spliceosome-associated non-snRNP factor activities

Genes assigned to this bin (4):
Soltu.DM.07G017520 Soltu.DM.07G017380 Soltu.DM.09G019870 Soltu.DM.07G017480
